MapMan bin: Amino acid metabolism > amino acid degradation > aromatic amino acids
Species: Glycine max
Database: MapMan bin assignment (MapMan store resource 533)
Identifier: 4.6.8
Parent bin: Amino acid metabolism > amino acid degradation
Child terms with annotated genes: Amino acid metabolism > amino acid degradation > aromatic amino acids > aromatic-amino-acid aminotransferase (2); Amino acid metabolism > amino acid degradation > aromatic amino acids > aromatic amino acid decarboxylase (4); Amino acid metabolism > amino acid degradation > aromatic amino acids > tyrosine (14)

Amino acid metabolism > amino acid degradation > aromatic amino acids > aromatic-amino-acid aminotransferase (2):
- LOC100776219 (aromatic aminotransferase ISS1)
- LOC100803887 (aromatic aminotransferase ISS1-like)

Amino acid metabolism > amino acid degradation > aromatic amino acids > aromatic amino acid decarboxylase (4):
LOC100787822 LOC100791074 LOC100795274 LOC100802993

Amino acid metabolism > amino acid degradation > aromatic amino acids > tyrosine (14):
- HGO1 (homogentisate 1,2-dioxygenase)
- GSTZ3 (glutathione S-transferase GST 25)
- LOC100787587 (tyrosine aminotransferase-like)
- GSTZ1 (glutathione S-transferase zeta class)
- LOC100785132 (probable aminotransferase TAT2)
- LOC100812790 (fumarylacetoacetase)
- LOC100800830 (nicotianamine aminotransferase 1)
- glyma.13g294900
- LOC100817986 (fumarylacetoacetase)
- LOC100784392 (probable aminotransferase TAT2)
- HGO2 (homogentisate 1,2-dioxygenase)
- LOC732650 (tyrosine aminotransferase)
- glyma.06g233800
- LOC100526991 (uncharacterized LOC100526991)
